A KEGG organism pathway
Organism: Tenacibaculum jejuense (Prokaryotes > Bacteria > Bacteroidota > Tenacibaculum)
Genes are placed on KEGG's reference pathway by orthology. The organism may not use every step.

Reactions
Cyclohexane-1-carboxylate => trans-4-Hydroxycyclohexanecarboxylate. Cyclohexane-1-carboxylate + 2 Reduced ferredoxin + Oxygen + 2 H+ <=> trans-4-Hydroxycyclohexanecarboxylate + 2 Oxidized ferredoxin + H2O (R13327, EC 1.14.15.40). Catalysed by 3-phenylpropionate/trans-cinnamate dioxygenase ferredoxin reductase component: TJEJU_2939; ferredoxin, 2Fe-2S: fdxB (TJEJU_2940).
2-Hydroxymuconate semialdehyde => 2-Hydroxymuconate. 2-Hydroxymuconate semialdehyde + NAD+ + H2O <=> 2-Hydroxymuconate + NADH + H+ (R02762, EC 1.2.1.85). Catalysed by aminomuconate-semialdehyde/2-hydroxymuconate-6-semialdehyde dehydrogenase: dmpC (TJEJU_1410).
3-Oxoadipyl-CoA => Succinyl-CoA + Acetyl-CoA. Succinyl-CoA + Acetyl-CoA <=> CoA + 3-Oxoadipyl-CoA (R00829, EC 2.3.1.16). Catalysed by acetyl-CoA acyltransferase: fadA (TJEJU_1197).
3-Hydroxypimeloyl-CoA => 3-Oxopimeloyl-CoA. 3-Hydroxypimeloyl-CoA + NAD+ <=> 3-Oxopimeloyl-CoA + NADH + H+ (R05305, EC 1.1.1.35). Catalysed by 3-hydroxyacyl-CoA dehydrogenase: fadN (TJEJU_1199).
3-Oxopimeloyl-CoA => Glutaryl-CoA. 3-Oxopimeloyl-CoA + CoA <=> Glutaryl-CoA + Acetyl-CoA (R05586, EC 2.3.1.16). Catalysed by acetyl-CoA acyltransferase: fadA.
Glutaryl-CoA => Crotonoyl-CoA. Glutaryl-CoA + Electron-transferring flavoprotein <=> Crotonoyl-CoA + Reduced electron-transferring flavoprotein + CO2 (R02488, EC 1.3.8.6). Catalysed by glutaryl-CoA dehydrogenase: TJEJU_4067.
(S)-3-Hydroxybutanoyl-CoA => Acetoacetyl-CoA. (S)-3-Hydroxybutanoyl-CoA + NADP+ <=> Acetoacetyl-CoA + NADPH + H+ (R01976, EC 1.1.1.157). Catalysed by 3-hydroxybutyryl-CoA dehydrogenase: hbd (TJEJU_2710).
Acetoacetyl-CoA => Acetyl-CoA. 2 Acetyl-CoA <=> CoA + Acetoacetyl-CoA (R00238, EC 2.3.1.16, 2.3.1.9). Catalysed by acetyl-CoA C-acetyltransferase: thlA (TJEJU_3003); acetyl-CoA acyltransferase: fadA.

Name of this pathway: Benzoate degradation - Tenacibaculum jejuense
KEGG pathway tje00362
Class: Metabolism > Xenobiotics biodegradation and metabolism
